Organism: Mycolicibacterium neworleansense. Proteins placed by automatic annotation (unreviewed entries).

Other members. Genes: pup (BN2156_00723, A0A0H5RI83), prcB (BN2156_00724, A0A0H5RJG0), pafA (BN2156_00739, A0A0H5RJH5), prcA (BN2156_00725, A0A0H5RK80), BN2156_00722 (A0A0H5RYX1)

Pathway: proteasomal Pup-dependent pathway (protein degradation) in Mycolicibacterium neworleansense.
